Nonribosomal peptide structures - Lactobacillus panisapium
KEGG pathway lpai01054
Organism: Lactobacillus panisapium (Prokaryotes > Bacteria > Bacilli > Lactobacillus)
Projected from a reference pathway through KEGG orthologs, so not all of it need apply to this organism.
Class: Metabolism > Metabolism of terpenoids and polyketides

[Genes]
* GYM71_01480: amino acid racemase [K01779; EC 5.1.1.13]
